One subsystem of EMBL GEMs Herbiconiux ginsengi CGMCC 4 3491, a genome-scale metabolic model of Herbiconiux ginsengi CGMCC 4 3491: 22 reactions and 24 genes.
The model file names no subsystems; reactions are grouped by the subsystem or pathway that their identifiers have in BiGG, VMH, KEGG or MetaCyc, so a group may be only a fragment of its pathway.

1. 3-deoxy-D-arabino-heptulosonate 7-phosphate synthetase, EC 2.5.1.54
   D-Erythrose 4-phosphate + H2O + Phosphoenolpyruvate => 2-Dehydro-3-deoxy-D-arabino-heptonate 7-phosphate + Phosphate  (cytosol)
   Genes: WP_092553844.1

2. 3-dehydroquinate synthase, EC 4.2.3.4
   2-Dehydro-3-deoxy-D-arabino-heptonate 7-phosphate => 3-Dehydroquinate + Phosphate  (cytosol)
   Genes: WP_092552810.1

3. 3-dehydroquinate dehydratase, irreversible, EC 4.2.1.10
   3-Dehydroquinate => 3-Dehydroshikimate + H2O  (cytosol)
   Genes: WP_092552813.1 or WP_092555015.1

4. Shikimate dehydrogenase, EC 1.1.1.282
   3-Dehydroshikimate + H+ + Nicotinamide adenine dinucleotide phosphate - reduced <=> Nicotinamide adenine dinucleotide phosphate + Shikimate  (cytosol)
   Genes: WP_092552801.1 or WP_092555013.1

5. Shikimate kinase, EC 2.7.1.71
   ATP + Shikimate => ADP + H+ + Shikimate 5-phosphate  (cytosol)
   Genes: WP_092552807.1

6. 3-phosphoshikimate 1-carboxyvinyltransferase, EC 2.5.1.19
   Phosphoenolpyruvate + Shikimate 5-phosphate <=> 5-O-(1-Carboxyvinyl)-3-phosphoshikimate + Phosphate  (cytosol)
   Genes: WP_092553569.1

7. Chorismate synthase, EC 4.2.3.5
   5-O-(1-Carboxyvinyl)-3-phosphoshikimate => Chorismate + Phosphate  (cytosol)
   Genes: WP_092552804.1

8. Anthranilate synthase, EC 4.1.3.27
   Chorismate + L-Glutamine => Anthranilate + L-Glutamate + H+ + Pyruvate  (cytosol)
   Genes: WP_092552873.1 or WP_092553481.1

9. Anthranilate phosphoribosyltransferase, EC 2.4.2.18
   Anthranilate + 5-Phospho-alpha-D-ribose 1-diphosphate => Diphosphate + N-(5-Phospho-D-ribosyl)anthranilate  (cytosol)
   Genes: WP_092552302.1

10. Phosphoribosylanthranilate isomerase (irreversible), EC 5.3.1.24
   N-(5-Phospho-D-ribosyl)anthranilate => 1-(2-Carboxyphenylamino)-1-deoxy-D-ribulose 5-phosphate  (cytosol)
   Genes: WP_092556965.1

11. Indole-3-glycerol-phosphate synthase, EC 4.1.1.48
   1-(2-Carboxyphenylamino)-1-deoxy-D-ribulose 5-phosphate + H+ => C'-(3-Indolyl)-glycerol 3-phosphate + CO2 + H2O  (cytosol)
   Genes: WP_092552882.1

12. Tryptophan synthase (indoleglycerol phosphate), EC 4.2.1.20
   C'-(3-Indolyl)-glycerol 3-phosphate + L-Serine => Glyceraldehyde 3-phosphate + H2O + L-Tryptophan  (cytosol)
   Genes: WP_092552885.1 and WP_092552888.1

13. Tryptophan synthase (indoleglycerol phosphate), EC 4.2.1.20
   C'-(3-Indolyl)-glycerol 3-phosphate => Glyceraldehyde 3-phosphate + Indole  (cytosol)
   Genes: WP_092552885.1 and WP_092552888.1

14. Tryptophan synthase (indole), EC 4.2.1.20
   Indole + L-Serine => H2O + L-Tryptophan  (cytosol)
   Genes: WP_092552885.1 and WP_092552888.1

15. Phenylalanine transaminase, EC 2.6.1.9
   2-Oxoglutarate + L-Phenylalanine <=> L-Glutamate + Phenylpyruvate  (cytosol)
   Genes: WP_092550347.1 or WP_092555860.1 or WP_092557609.1 or WP_092557936.1

16. Tyrosine transaminase, EC 2.6.1.1, 2.6.1.5, 2.6.1.57
   2-Oxoglutarate + L-Tyrosine <=> 3-(4-Hydroxyphenyl)pyruvate + L-Glutamate  (cytosol)
   Genes: WP_092555860.1 or WP_092557609.1 or WP_092557936.1

17. Indolepyruvate ferredoxin oxidoreductase (phenylpyvurate)
   Coenzyme A + Phenylpyruvate + Ferredoxin (oxidized form 4:2) <=> CO2 + H+ + Phenylacetyl-CoA + Ferredoxin (reduced form 4:2)  (cytosol)

18. Indolepyruvate ferredoxin oxidoreductase
   Coenzyme A + Indolepyruvate + Ferredoxin (oxidized form 4:2) <=> CO2 + H+ + Ferredoxin (reduced form 4:2) + S-2-(indol-3-yl)acetyl-CoA  (cytosol)

19. Chorismate mutase, EC 5.4.99.5
   Chorismate => Prephenate  (cytosol)
   Genes: WP_092550982.1

20. Prephenate dehydrogenase, EC 1.3.1.12
   Nicotinamide adenine dinucleotide + Prephenate => 3-(4-Hydroxyphenyl)pyruvate + CO2 + Nicotinamide adenine dinucleotide - reduced  (cytosol)
   Genes: WP_092550982.1 or WP_092557025.1

21. Prephenate dehydratase, EC 4.2.1.91
   H+ + Prephenate => CO2 + H2O + Phenylpyruvate  (cytosol)
   Genes: WP_092549884.1

22. Indole 3 pyruvate decarboxylase, EC 4.1.1.74
   H+ + Indolepyruvate <=> CO2 + Indole 3 acetaldehyde  (cytosol)
   Genes: WP_092555897.1

Genes: WP_092552302.1, WP_092552873.1, WP_092553481.1, WP_092550982.1, WP_092552804.1, WP_092553844.1, WP_092552810.1, WP_092552813.1, WP_092555015.1, WP_092552882.1, WP_092555897.1, WP_092550347.1, WP_092555860.1, WP_092557609.1, WP_092557936.1, WP_092557025.1, WP_092549884.1, WP_092556965.1, WP_092553569.1, WP_092552801.1, WP_092555013.1, WP_092552807.1, WP_092552885.1, WP_092552888.1

Subsystem: Tyrosine, Tryptophan, and Phenylalanine Metabolism